L-valine biosynthesis in Paenibacillus amylolyticus

Class: Amino-acid biosynthesis. Proteins placed by automatic annotation (unreviewed entries).

Sub-pathway: L-valine from pyruvate
Step 1 of 4: acetolactate synthase (EC 2.2.1.6). Genes: ilvB (EC604_15740, A0A5M9WUH3), ilvN (EC604_15735, A0A5M9WUN6)
  2 pyruvate + H(+) = (2S)-2-acetolactate + CO2 [RHEA:25249]
Step 2 of 4: ketol-acid reductoisomerase (NADP(+)) (EC 1.1.1.86); ketol-acid reductoisomerase [NAD(P)(+)] (EC 1.1.1.383). Genes: ilvC (EC604_15730, A0A5M9WUH7)
  (2R)-2,3-dihydroxy-3-methylbutanoate + NADP(+) = (2S)-2-acetolactate + NADPH + H(+) [RHEA:22068]
  (2R,3R)-2,3-dihydroxy-3-methylpentanoate + NADP(+) = (S)-2-ethyl-2-hydroxy-3-oxobutanoate + NADPH + H(+) [RHEA:13493]
Step 3 of 4: dihydroxy-acid dehydratase (EC 4.2.1.9). Genes: ilvD (EC604_22650, A0A5M9WZ48)
  (2R,3R)-2,3-dihydroxy-3-methylpentanoate = (S)-3-methyl-2-oxopentanoate + H2O [RHEA:27694]
  (2R)-2,3-dihydroxy-3-methylbutanoate = 3-methyl-2-oxobutanoate + H2O [RHEA:24809]
Step 4 of 4: branched-chain-amino-acid transaminase (EC 2.6.1.42). Genes: ilvE (EC604_12665, A0A5M9WST6)
  L-isoleucine + 2-oxoglutarate = (S)-3-methyl-2-oxopentanoate + L-glutamate [RHEA:24801]
  L-leucine + 2-oxoglutarate = 4-methyl-2-oxopentanoate + L-glutamate [RHEA:18321]
  L-valine + 2-oxoglutarate = 3-methyl-2-oxobutanoate + L-glutamate [RHEA:24813]
